Pyruvate metabolism - Rhizorhabdus wittichii RW1
KEGG pathway swi00620
Organism: Rhizorhabdus wittichii RW1 (Prokaryotes > Bacteria > Alphaproteobacteria > Rhizorhabdus)
Derived from the reference map by orthology, which does not show that the pathway is active here.
Class: Metabolism > Carbohydrate metabolism

Pyruvate oxidation, pyruvate => acetyl-CoA (module M00307, complete in this genome)
(1) Pyruvate + Thiamin diphosphate => 2-(alpha-Hydroxyethyl)thiamine diphosphate. Pyruvate + Thiamin diphosphate <=> 2-(alpha-Hydroxyethyl)thiamine diphosphate + CO2 (R00014, EC 1.2.4.1). Catalysed by pyruvate dehydrogenase E1 component subunit alpha: Swit_1224, Swit_5154; pyruvate dehydrogenase E1 component subunit beta: Swit_1225, Swit_5153; pyruvate dehydrogenase E1 component: Swit_1166.
(2) 2-(alpha-Hydroxyethyl)thiamine diphosphate + Enzyme N6-(lipoyl)lysine <=> [Dihydrolipoyllysine-residue acetyltransferase] S-acetyldihydrolipoyllysine + Thiamin diphosphate (R03270, EC 1.2.4.1). Catalysed by pyruvate dehydrogenase E1 component subunit alpha: Swit_1224, Swit_5154; pyruvate dehydrogenase E1 component subunit beta: Swit_1225, Swit_5153; pyruvate dehydrogenase E1 component: Swit_1166.
(3) [Dihydrolipoyllysine-residue acetyltransferase] S-acetyldihydrolipoyllysine <=> Acetyl-CoA + Enzyme N6-(dihydrolipoyl)lysine. Acetyl-CoA + Enzyme N6-(dihydrolipoyl)lysine <=> CoA + [Dihydrolipoyllysine-residue acetyltransferase] S-acetyldihydrolipoyllysine (R02569, EC 2.3.1.12). Catalysed by pyruvate dehydrogenase E2 component (dihydrolipoyllysine-residue acetyltransferase): Swit_1038, Swit_1367, Swit_2268, Swit_5152.
* Alternative to steps 1-3: Pyruvate => Acetyl-CoA. Pyruvate + CoA + NAD+ <=> Acetyl-CoA + CO2 + NADH + H+ (R00209, EC 1.2.1.104). Catalysed by pyruvate dehydrogenase E1 component subunit alpha: Swit_1224, Swit_5154; pyruvate dehydrogenase E1 component subunit beta: Swit_1225, Swit_5153; pyruvate dehydrogenase E1 component: Swit_1166; dihydrolipoyl dehydrogenase: Swit_0779, Swit_1296, Swit_1365, Swit_5151; pyruvate dehydrogenase E2 component (dihydrolipoyllysine-residue acetyltransferase): Swit_1038, Swit_1367, Swit_2268, Swit_5152. Alternatively: 2 Reduced ferredoxin + Acetyl-CoA + CO2 + 2 H+ <=> 2 Oxidized ferredoxin + Pyruvate + CoA (R01196, EC 1.2.7.11). Catalysed by 2-oxoglutarate/2-oxoacid ferredoxin oxidoreductase subunit alpha: Swit_3236; 2-oxoglutarate/2-oxoacid ferredoxin oxidoreductase subunit beta: Swit_3237.
(4) Enzyme N6-(dihydrolipoyl)lysine <=> Enzyme N6-(lipoyl)lysine. Enzyme N6-(dihydrolipoyl)lysine + NAD+ <=> Enzyme N6-(lipoyl)lysine + NADH + H+ (R07618, EC 1.8.1.4). Catalysed by dihydrolipoyl dehydrogenase: Swit_0779, Swit_1296, Swit_1365, Swit_5151.

CAM (Crassulacean acid metabolism), dark (module M00168, complete in this genome)
(1) Phosphoenolpyruvate + CO2 => Oxaloacetate. Orthophosphate + Oxaloacetate <=> H2O + Phosphoenolpyruvate + CO2 (R00345, EC 4.1.1.31). Catalysed by phosphoenolpyruvate carboxylase: Swit_3135.
(2) Oxaloacetate <=> (S)-Malate. (S)-Malate + NAD+ <=> Oxaloacetate + NADH + H+ (R00342, EC 1.1.1.37). Catalysed by malate dehydrogenase: Swit_1300.

CAM (Crassulacean acid metabolism), light (module M00169, complete in this genome)
(1) (S)-Malate <=> Pyruvate + CO2. (S)-Malate + NADP+ <=> Pyruvate + CO2 + NADPH + H+ (R00216, EC 1.1.1.40). Catalysed by malate dehydrogenase (oxaloacetate-decarboxylating)(NADP+): Swit_1904, Swit_2760.
(2) Pyruvate <=> Phosphoenolpyruvate. ATP + Pyruvate + Orthophosphate <=> AMP + Phosphoenolpyruvate + Diphosphate (R00206, EC 2.7.9.1). Catalysed by pyruvate, orthophosphate dikinase: Swit_4859.

Further reactions
* Phosphoenolpyruvate => Pyruvate. ATP + Pyruvate <=> ADP + Phosphoenolpyruvate (R00200, EC 2.7.1.40). Catalysed by pyruvate kinase: Swit_3121.
* Acetyl phosphate => Acetate. Acetyl phosphate + H2O <=> Acetate + Orthophosphate (R00317, EC 3.6.1.7). Catalysed by acylphosphatase: Swit_4771.
* Acetate <=> Acetyl adenylate. ATP + Acetate <=> Diphosphate + Acetyl adenylate (R00316, EC 6.2.1.1). Catalysed by acetyl-CoA synthetase: Swit_0669, Swit_0688, Swit_3479.
* Acetyl adenylate <=> Acetyl-CoA. Acetyl adenylate + CoA <=> AMP + Acetyl-CoA (R00236, EC 6.2.1.1). Catalysed by acetyl-CoA synthetase: Swit_0669, Swit_0688, Swit_3479.
* Acetyl-CoA => Acetoacetyl-CoA. 2 Acetyl-CoA <=> CoA + Acetoacetyl-CoA (R00238, EC 2.3.1.9). Catalysed by acetyl-CoA C-acetyltransferase: Swit_0345, Swit_0632, Swit_1771, Swit_1855, Swit_2893, Swit_3602, Swit_5309.
* Acetyl-CoA => (S)-Malate. (S)-Malate + CoA <=> Acetyl-CoA + H2O + Glyoxylate (R00472, EC 2.3.3.9). Catalysed by malate synthase: Swit_3838.
* Acetyl-CoA => Malonyl-CoA. ATP + Acetyl-CoA + HCO3- <=> ADP + Orthophosphate + Malonyl-CoA (R00742, EC 6.4.1.2). Catalysed by acetyl-CoA carboxylase, biotin carboxylase subunit: Swit_4698; acetyl-CoA carboxylase carboxyl transferase subunit alpha: Swit_0618; acetyl-CoA carboxylase carboxyl transferase subunit beta: Swit_2728; acetyl-CoA carboxylase biotin carboxyl carrier protein: Swit_4699.
* Acetyl-CoA => alpha-Isopropylmalate. alpha-Isopropylmalate + CoA <=> Acetyl-CoA + 3-Methyl-2-oxobutanoic acid + H2O (R01213, EC 2.3.3.13). Catalysed by 2-isopropylmalate synthase: Swit_0561.
* (R)-Lactate => Pyruvate. (R)-Lactate + 2 Ferricytochrome c <=> Pyruvate + 2 Ferrocytochrome c + 2 H+ (R00197, EC 1.1.2.4). Catalysed by D-lactate dehydrogenase (cytochrome): Swit_1149.
* Oxaloacetate <=> Phosphoenolpyruvate. ATP + Oxaloacetate <=> ADP + Phosphoenolpyruvate + CO2 (R00341, EC 4.1.1.49). Catalysed by phosphoenolpyruvate carboxykinase (ATP): Swit_0403, Swit_5391.
* Phosphoenolpyruvate => Pyruvate. Nucleoside triphosphate + Pyruvate <=> NDP + Phosphoenolpyruvate (R02320, EC 2.7.1.40). Catalysed by pyruvate kinase: Swit_3121.
* Oxaloacetate <=> Phosphoenolpyruvate. GTP + Oxaloacetate <=> GDP + Phosphoenolpyruvate + CO2 (R00431, EC 4.1.1.32). Catalysed by phosphoenolpyruvate carboxykinase (GTP): Swit_5171.
* Oxaloacetate <=> Phosphoenolpyruvate. ITP + Oxaloacetate <=> IDP + Phosphoenolpyruvate + CO2 (R00726, EC 4.1.1.32). Catalysed by phosphoenolpyruvate carboxykinase (GTP): Swit_5171.
* (S)-Malate <=> Fumarate. (S)-Malate <=> Fumarate + H2O (R01082, EC 4.2.1.2). Catalysed by fumarate hydratase, class I: Swit_4672; fumarate hydratase, class II: Swit_2715.
* (S)-Lactate => Pyruvate. (S)-Lactate + 2 Ferricytochrome c <=> Pyruvate + 2 Ferrocytochrome c + 2 H+ (R00196, EC 1.1.2.3). Catalysed by L-lactate dehydrogenase (cytochrome): Swit_1643, Swit_4638.
* Acetaldehyde <=> Acetyl-CoA. Acetaldehyde + CoA + NAD+ <=> Acetyl-CoA + NADH + H+ (R00228, EC 1.2.1.10). Catalysed by acetaldehyde dehydrogenase: Swit_1640, Swit_2112, Swit_4924.
* Acetaldehyde <=> Acetate. Acetaldehyde + NAD+ + H2O <=> Acetate + NADH + H+ (R00710, EC 1.2.1.3). Catalysed by aldehyde dehydrogenase (NAD+): Swit_0382, Swit_1000, Swit_1545, Swit_1618, Swit_1979, Swit_4298.
* Acetaldehyde <=> Acetate. Acetaldehyde + NADP+ + H2O <=> Acetate + NADPH + H+ (R00711, EC 1.2.1.-). Catalysed by aldehyde dehydrogenase: Swit_0703.
* Ethanol <=> Acetaldehyde. Ethanol + NAD+ <=> Acetaldehyde + NADH + H+ (R00754, EC 1.1.1.1). Catalysed by S-(hydroxymethyl)glutathione dehydrogenase / alcohol dehydrogenase: Swit_1179, Swit_1980, Swit_2089.
* (R)-S-Lactoylglutathione => (R)-Lactate. (R)-S-Lactoylglutathione + H2O <=> Glutathione + (R)-Lactate (R01736, EC 3.1.2.6). Catalysed by hydroxyacylglutathione hydrolase: Swit_1663, Swit_1986, Swit_2505, Swit_2798, Swit_3552.
* (R)-S-Lactoylglutathione <=> Methylglyoxal. (R)-S-Lactoylglutathione <=> Glutathione + Methylglyoxal (R02530, EC 4.4.1.5). Catalysed by lactoylglutathione lyase: Swit_1662, Swit_1990.
* Ethanol <=> Acetaldehyde. Ethanol + 2 Ferricytochrome c <=> 2 Ferrocytochrome c + Acetaldehyde + 2 H+ (R05198, EC 1.1.2.8). Catalysed by alcohol dehydrogenase (cytochrome c): Swit_0693.

Compounds on the reference map, across all species
Pyruvate; Acetyl-CoA; Acetate; Oxaloacetate; Succinate; Formate; Thiamin diphosphate; Phosphoenolpyruvate; Malonyl-CoA; Acetaldehyde; Fumarate; (S)-Malate; (S)-Lactate; Acetyl phosphate; (R)-Lactate; Acetoacetyl-CoA; (S)-Lactaldehyde; Ethanol; Methylglyoxal; (R)-Lactaldehyde; (R)-2-Hydroxybutane-1,2,4-tricarboxylate; (R)-2-Ethylmalate; alpha-Isopropylmalate; Acetylenedicarboxylate; (R)-S-Lactoylglutathione; 2-Hydroxyethylenedicarboxylate; 2-(alpha-Hydroxyethyl)thiamine diphosphate; Acetyl adenylate; 2-Propylmalate; Enzyme N6-(lipoyl)lysine; Enzyme N6-(dihydrolipoyl)lysine; [Dihydrolipoyllysine-residue acetyltransferase] S-acetyldihydrolipoyllysine

Modules complete in this genome
* CAM (Crassulacean acid metabolism), dark (M00168)
* Pyruvate oxidation, pyruvate => acetyl-CoA (M00307)
* CAM (Crassulacean acid metabolism), light (M00169)

Related pathways
* Glycolysis / Gluconeogenesis; Citrate cycle (TCA cycle); Fatty acid biosynthesis; Alanine, aspartate and glutamate metabolism; Glycine, serine and threonine metabolism; Valine, leucine and isoleucine biosynthesis; Lysine biosynthesis; Glyoxylate and dicarboxylate metabolism; Propanoate metabolism; Butanoate metabolism; Nicotinate and nicotinamide metabolism
